Glycolysis in Maledivibacter halophilus

Class: Carbohydrate degradation. Proteins placed by automatic annotation (unreviewed entries).

Sub-pathway: D-glyceraldehyde 3-phosphate and glycerone phosphate from D-glucose
Step 2 of 4: glucose-6-phosphate isomerase (EC 5.3.1.9). Genes: pgi (SAMN02194393_00348, A0A1T5IGN2)
  alpha-D-glucose 6-phosphate = beta-D-fructose 6-phosphate [RHEA:11816]
Step 3 of 4: diphosphate--fructose-6-phosphate 1-phosphotransferase (EC 2.7.1.90). Genes: pfp (SAMN02194393_01693, A0A1T5KD09)
  beta-D-fructose 6-phosphate + diphosphate = beta-D-fructose 1,6-bisphosphate + phosphate + H(+) [RHEA:13613]
Step 3 of 4: 6-phosphofructokinase (EC 2.7.1.11). Genes: pfkA (SAMN02194393_01212, A0A1T5JIY9), pfkA (SAMN02194393_05538, A0A1T5MX67)
  beta-D-fructose 6-phosphate + ATP = beta-D-fructose 1,6-bisphosphate + ADP + H(+) [RHEA:16109]

Sub-pathway: D-glyceraldehyde 3-phosphate from glycerone phosphate
Step 1 of 1: triose-phosphate isomerase (EC 5.3.1.1). Genes: SAMN02194393_02270 (A0A1T5L0S4), tpiA (SAMN02194393_05137, A0A1T5MPU2)
  D-glyceraldehyde 3-phosphate = dihydroxyacetone phosphate [RHEA:18585]

Sub-pathway: pyruvate from D-glyceraldehyde 3-phosphate
Step 2 of 5: phosphoglycerate kinase (EC 2.7.2.3). Genes: pgk (SAMN02194393_05138, A0A1T5MPR3)
  (2R)-3-phosphoglycerate + ATP = (2R)-3-phospho-glyceroyl phosphate + ADP [RHEA:14801]
Step 3 of 5: phosphoglycerate mutase (2,3-diphosphoglycerate-dependent) (EC 5.4.2.11); phosphoglycerate mutase (2,3-diphosphoglycerate-independent) (EC 5.4.2.12). Genes: gpmI (SAMN02194393_03926, A0A1T5M649)
  (2R)-2-phosphoglycerate = (2R)-3-phosphoglycerate [RHEA:15901]
Step 4 of 5: phosphopyruvate hydratase (EC 4.2.1.11). Genes: eno (SAMN02194393_05136, A0A1T5MPP4)
  (2R)-2-phosphoglycerate = phosphoenolpyruvate + H2O [RHEA:10164]
Step 5 of 5: pyruvate kinase (EC 2.7.1.40). Genes: SAMN02194393_05539 (A0A1T5MY97)
  pyruvate + ATP = phosphoenolpyruvate + ADP + H(+) [RHEA:18157]
